Organism: Glycine max
Source: MapMan bin assignment (MapMan store resource 533)

Genes assigned to this bin (2):
- LOC100797547 (subtilisin-like protease SBT6.1)
- LOC100819188 (subtilisin-like protease SBT6.1)

MapMan bin: Protein modification > targeting peptide maturation > endomembrane system > site-1 protease (S1P)
Identifier: 18.11.1.2
Parent bin: Protein modification > targeting peptide maturation > endomembrane system
